Organism: Stutzerimonas nosocomialis. Proteins placed by automatic annotation (unreviewed entries).

Member: anhydro-N-acetylmuramic acid kinase (EC 2.7.1.170). Genes: anmK (DN820_12330, A0A5R9QE86)
  1,6-anhydro-N-acetyl-beta-muramate + ATP + H2O = N-acetyl-D-muramate 6-phosphate + ADP + H(+) [RHEA:24952]

Pathway: 1,6-anhydro-N-acetylmuramate degradation (amino-sugar metabolism) in Stutzerimonas nosocomialis.
